Organism: Aegilops tauschii
Source: MapMan bin assignment (PLAZA 5.0)

Light-dependent (2):
AET2Gv21233900, AET1Gv20441900

Light-dependent chaperone (4):
AET5Gv20488600, AET4Gv20559400, AET2Gv21158500, AET7Gv20282200

MapMan bin: Coenzyme metabolism > chlorophyll metabolism > chlorophyll biosynthesis > protochlorophyllide oxidoreductase (POR) activities
Identifier: 7.13.1.4
Parent bin: Coenzyme metabolism > chlorophyll metabolism > chlorophyll biosynthesis
Child terms with annotated genes: Coenzyme metabolism > chlorophyll metabolism > chlorophyll biosynthesis > protochlorophyllide oxidoreductase (POR) activities > light-dependent POR (2); Coenzyme metabolism > chlorophyll metabolism > chlorophyll biosynthesis > protochlorophyllide oxidoreductase (POR) activities > light-dependent POR chaperone (CPP1) (4)
